Isopentenyl diphosphate biosynthesis via DXP pathway in Hyphomonas atlantica

Class: Isoprenoid biosynthesis. Proteins placed by automatic annotation (unreviewed entries).

Sub-pathway: isopentenyl diphosphate from 1-deoxy-D-xylulose 5-phosphate
Step 1 of 6: 1-deoxy-D-xylulose-5-phosphate reductoisomerase (EC 1.1.1.267). Genes: dxr (HY36_10800, A0A059DW71)
  2-C-methyl-D-erythritol 4-phosphate + NADP(+) = 1-deoxy-D-xylulose 5-phosphate + NADPH + H(+) [RHEA:13717]
Step 3 of 6: 4-(cytidine 5'-diphospho)-2-C-methyl-D-erythritol kinase (EC 2.7.1.148). Genes: ispE (HY36_06785, A0A059DZS3)
  4-CDP-2-C-methyl-D-erythritol + ATP = 4-CDP-2-C-methyl-D-erythritol 2-phosphate + ADP + H(+) [RHEA:18437]
Step 4 of 6: 2-C-methyl-D-erythritol 2,4-cyclodiphosphate synthase (EC 4.6.1.12); 2-C-methyl-D-erythritol 4-phosphate cytidylyltransferase (EC 2.7.7.60). Genes: ispDF (HY36_11175, A0A059DXD6)
  4-CDP-2-C-methyl-D-erythritol 2-phosphate = 2-C-methyl-D-erythritol 2,4-cyclic diphosphate + CMP [RHEA:23864]
  2-C-methyl-D-erythritol 4-phosphate + CTP + H(+) = 4-CDP-2-C-methyl-D-erythritol + diphosphate [RHEA:13429]
Step 5 of 6: (E)-4-hydroxy-3-methylbut-2-enyl-diphosphate synthase (flavodoxin) (EC 1.17.7.3). Genes: ispG (HY36_04535, A0A059E2Q1)
  (2E)-4-hydroxy-3-methylbut-2-enyl diphosphate + oxidized [flavodoxin] + H2O + 2 H(+) = 2-C-methyl-D-erythritol 2,4-cyclic diphosphate + reduced [flavodoxin] [RHEA:43604]
Step 6 of 6: 4-hydroxy-3-methylbut-2-enyl diphosphate reductase (EC 1.17.7.4). Genes: ispH (HY36_06660, A0A059DZK7)
  dimethylallyl diphosphate + 2 oxidized [2Fe-2S]-[ferredoxin] + H2O = (2E)-4-hydroxy-3-methylbut-2-enyl diphosphate + 2 reduced [2Fe-2S]-[ferredoxin] + 2 H(+) [RHEA:24825]
  isopentenyl diphosphate + 2 oxidized [2Fe-2S]-[ferredoxin] + H2O = (2E)-4-hydroxy-3-methylbut-2-enyl diphosphate + 2 reduced [2Fe-2S]-[ferredoxin] + 2 H(+) [RHEA:24488]
